Organism: Pilibacter termitis. Proteins placed by automatic annotation (unreviewed entries).

Member: mannonate dehydratase (EC 4.2.1.8). Genes: uxuA (SAMN02745116_00087, A0A1T4K521)
  D-mannonate = 2-dehydro-3-deoxy-D-gluconate + H2O [RHEA:20097]
Member: glucuronate isomerase (EC 5.3.1.12). Genes: uxaC (SAMN02745116_00086, A0A1T4K4V5), uxaC (SAMN02745116_00337, A0A1T4KR43)
  aldehydo-D-galacturonate = keto-D-tagaturonate [RHEA:27702]
  D-glucuronate = D-fructuronate [RHEA:13049]

Pathway: pentose and glucuronate interconversion (carbohydrate metabolism) in Pilibacter termitis.
